Target: Lsm5
Organism: Mus musculus (translated from human by orthology)
Evidence: text mining, prediction, high-throughput screens or automatic expansion of pathway diagrams; not curated as such by hand
Identifier: P62322
Protein name: U6 snRNA-associated Sm-like protein LSm5

Text-mined or predicted regulation:
1. E2f4 (Transcription factor E2F4) regulates transcription of Lsm5 [HTRIdb, PAZAR, DoRothEA confidence D; PMID 17531812]
2. Transcription factors without a cited paper, each regulates transcription of Lsm5: Cebpa, Ctcf, E2f1, Egr1, Hnf4a, Mitf, Runx1, Tfap2c [PAZAR, DoRothEA confidence D]; Ets1 [HOCOMOCO, PAZAR, DoRothEA confidence C]; Gabpa, Srf [ENCODE-proximal]; Spi1 [JASPAR, PAZAR, DoRothEA confidence C]